Cell cycle organisation > mitosis and meiosis > meiotic recombination > meiotic double strand break processing > ssDNA endonuclease (COM1/SAE2)
Oryza brachyantha, MapMan bin assignment (PLAZA 5.0)

Identifier: 13.3.5.3.3
Parent bin: Cell cycle organisation > mitosis and meiosis > meiotic recombination > meiotic double strand break processing

Genes assigned to this bin (2):
- OB06G28810
- OB06G28830
